5-phospho-alpha-D-ribose 1-diphosphate biosynthesis in Knoellia aerolata DSM 18566

Class: Metabolic intermediate biosynthesis. Proteins placed by automatic annotation (unreviewed entries).

Sub-pathway: 5-phospho-alpha-D-ribose 1-diphosphate from D-ribose 5-phosphate (route I)
Step 1 of 1: ribose-phosphate diphosphokinase (EC 2.7.6.1). Genes: prs (N801_12950, A0A0A0JYK2)
  D-ribose 5-phosphate + ATP = 5-phospho-alpha-D-ribose 1-diphosphate + AMP + H(+) [RHEA:15609]
